A KEGG organism pathway
Organism: Pyricularia pennisetigena (Eukaryotes > Fungi > Ascomycetes > Sordariomycetes)
Projected from a reference pathway through KEGG orthologs, so not all of it need apply to this organism.

Reactions
* trans,trans-Farnesyl diphosphate => Presqualene diphosphate. 2 trans,trans-Farnesyl diphosphate <=> Diphosphate + Presqualene diphosphate (R00702, EC 2.5.1.21). Catalysed by farnesyl-diphosphate farnesyltransferase: PpBr36_07572.
* Presqualene diphosphate => Squalene. Presqualene diphosphate + NADPH + H+ <=> Diphosphate + Squalene + NADP+ (R02872, EC 2.5.1.21). Catalysed by farnesyl-diphosphate farnesyltransferase: PpBr36_07572.
* Squalene => (S)-2,3-Epoxysqualene. Squalene + Oxygen + [Reduced NADPH---hemoprotein reductase] <=> (S)-2,3-Epoxysqualene + [Oxidized NADPH---hemoprotein reductase] + H2O (R02874, EC 1.14.14.17). Catalysed by squalene monooxygenase: PpBr36_02970.
* Squalene <=> Diploptene (R07322, EC 5.4.99.17). Catalysed by squalene-hopene/tetraprenyl-beta-curcumene cyclase: PpBr36_08342.
* Squalene => Diplopterol. Squalene + H2O <=> Diplopterol (R07323, EC 4.2.1.129). Catalysed by squalene-hopene/tetraprenyl-beta-curcumene cyclase: PpBr36_08342.

Name of this pathway: Sesquiterpenoid and triterpenoid biosynthesis - Pyricularia pennisetigena
KEGG pathway ppei00909
Class: Metabolism > Metabolism of terpenoids and polyketides

Sesquiterpenoids (C15 terpenoids) are a group of terpenoids consisting of three isoprene units. They are derive from farnesyl diphosphate (FPP) and can be cyclized to produce various skeletal structures. Sesquiterpenoid biosynthesis begins with the loss of diphosphate from FPP under the action of sesquiterpene synthesis enzymes, generating an allylic cation that is highly susceptible to intramolecular attacks. Cyclization of the farnesyl cation may take place onto either of the remaining double bonds with the result that 6-, 10-, or 11-membered rings may be formed. Many sesquiterpenoids have been isolated from plants, fungi, marine organisms, and Streptomyces species. This map shows a few examples of acyclic and cyclic sesquiterpenoids.
